Pathway: Sulfur metabolism - Candidatus Ishikawaella capsulata
KEGG pathway icp00920
Organism: Candidatus Ishikawaella capsulata (Prokaryotes > Bacteria > Enterobacteria > Ishikawella)
Derived from the reference map by orthology, which does not show that the pathway is active here.
Class: Metabolism > Energy metabolism

Assimilatory sulfate reduction, sulfate => H2S (module M00176, complete in this genome)
Step 1: Sulfate <=> Adenylyl sulfate. ATP + Sulfate <=> Diphosphate + Adenylyl sulfate (R00529, EC 2.7.7.4). Catalysed by sulfate adenylyltransferase subunit 1: cysN (ICMP_124); sulfate adenylyltransferase subunit 2: cysD (ICMP_125).
Step 2: Adenylyl sulfate => 3'-Phosphoadenylyl sulfate. ATP + Adenylyl sulfate <=> ADP + 3'-Phosphoadenylyl sulfate (R00509, EC 2.7.1.25). Catalysed by adenylylsulfate kinase: cysC (ICMP_123).
Step 3: 3'-Phosphoadenylyl sulfate => Sulfite. Thioredoxin + 3'-Phosphoadenylyl sulfate <=> Thioredoxin disulfide + Sulfite + Adenosine 3',5'-bisphosphate (R02021, EC 1.8.4.8). Catalysed by phosphoadenosine phosphosulfate reductase: cysH (ICMP_127).
Step 4: Sulfite <=> Hydrogen sulfide. Hydrogen sulfide + 3 NADP+ + 3 H2O <=> Sulfite + 3 NADPH + 3 H+ (R00858, EC 1.8.1.2). Catalysed by sulfite reductase (NADPH) flavoprotein alpha-component: cysJ (ICMP_129); sulfite reductase (NADPH) hemoprotein beta-component: cysI (ICMP_128).

Cysteine biosynthesis, serine => cysteine (module M00021, complete in this genome)
Step 1: L-Serine => O-Acetyl-L-serine. L-Serine + Acetyl-CoA <=> O-Acetyl-L-serine + CoA (R00586, EC 2.3.1.30). Catalysed by serine O-acetyltransferase: cysE (ICMP_646).
Step 2: O-Acetyl-L-serine + Hydrogen sulfide => L-Cysteine. O-Acetyl-L-serine + Hydrogen sulfide <=> L-Cysteine + Acetate (R00897, EC 2.5.1.47). Catalysed by cysteine synthase: cysK (ICMP_112).

Further reactions
* 3'-Phosphoadenylyl sulfate => Adenylyl sulfate. 3'-Phosphoadenylyl sulfate + H2O <=> Adenylyl sulfate + Orthophosphate (R00508, EC 3.1.3.7). Catalysed by 3'(2'), 5'-bisphosphate nucleotidase: cysQ (ICMP_169).
* O-Succinyl-L-homoserine + Hydrogen sulfide => Succinate + L-Homocysteine. O-Succinyl-L-homoserine + Hydrogen sulfide <=> L-Homocysteine + Succinate (R01288, EC 2.5.1.48). Catalysed by cystathionine gamma-synthase: metB (ICMP_599).
* L-Homoserine => O-Succinyl-L-homoserine. Succinyl-CoA + L-Homoserine <=> CoA + O-Succinyl-L-homoserine (R01777, EC 2.3.1.46). Catalysed by homoserine O-succinyltransferase/O-acetyltransferase: metA (ICMP_622).

Modules complete in this genome
* Cysteine biosynthesis, serine => cysteine (M00021)
* Assimilatory sulfate reduction, sulfate => H2S (M00176)
